Organism: Oryza sativa ssp. japonica
Source: MapMan bin assignment (PLAZA 5.0)

Genes assigned to this bin (1):
- LOC4335042 (pullulanase 1, chloroplastic)

MapMan bin: Carbohydrate metabolism > starch metabolism > degradation > hydrolysis and phosphorolysis > starch-debranching activities > pullulanase (PU1)
Identifier: 3.2.3.3.2.2
Parent bin: Carbohydrate metabolism > starch metabolism > degradation > hydrolysis and phosphorolysis > starch-debranching activities
